N-acetylneuraminate degradation in Pseudogracilibacillus auburnensis

Class: Amino-sugar metabolism. Proteins placed by automatic annotation (unreviewed entries).

Sub-pathway: D-fructose 6-phosphate from N-acetylneuraminate
Step 3 of 5: N-acylglucosamine-6-phosphate 2-epimerase (EC 5.1.3.9). Genes: nanE (DFR56_10176, A0A2V3W776), nanE (DFR56_1018, A0A2V3W7U1)
  an N-acyl-D-glucosamine 6-phosphate = an N-acyl-D-mannosamine 6-phosphate [RHEA:23932]
Step 5 of 5: glucosamine-6-phosphate deaminase (EC 3.5.99.6). Genes: nagB (DFR56_10932, A0A2V3VWC9), nagB (DFR56_101299, A0A2V3W7S5), nagB (DFR56_101298, A0A2V3WA18)
  alpha-D-glucosamine 6-phosphate + H2O = beta-D-fructose 6-phosphate + NH4(+) [RHEA:12172]
